# Krtap5-25
Organism: Mus musculus (translated from human by orthology)
Identifier: A0A1B0GS71

Regulation collected from pathway and interaction resources:
E2f4 (Transcription factor E2F4) regulates transcription of Krtap5-25 [HTRIdb; PMID 17531812]
Binding partners, no direction known: Adamtsl4 [HuRI, IntAct; PMID 25416956, 32296183]; Akp3 [HuRI, InnateDB, IntAct; PMID 25416956, 32296183]; Alpg [HuRI, InnateDB, IntAct; PMID 25416956, 32296183]; Alpi [HuRI, InnateDB, IntAct; PMID 25416956, 32296183]; Bmp7 [HuRI, InnateDB; PMID 25416956]; Catsper1 [HuRI, IntAct; PMID 25416956, 32296183]; Chic2 [HuRI, IntAct; PMID 25416956, 32296183]; Chrd [HuRI, IntAct; PMID 25416956, 32296183]; Cnnm3 [HuRI, IntAct; PMID 25416956, 32296183]; Crct1 [HuRI, IntAct; PMID 25416956, 32296183]; Ctsz [HuRI, IntAct; PMID 21516116, 25416956, 31515488, 32296183]; Dock2 [HuRI, IntAct; PMID 25416956, 32296183]; Fam161a [HuRI, IntAct; PMID 25416956, 32296183]; Glrx3 [HuRI, IntAct; PMID 25416956, 32296183]; Gm14444 [HuRI, IntAct; PMID 25416956, 32296183]; Gm38119 [HuRI, IntAct; PMID 25416956, 29892012, 31515488, 32296183]; Hoxa1 [HuRI, IntAct; PMID 25416956, 32296183]; Klhl38 [HuRI, IntAct; PMID 25416956, 32296183]; Krtap10-10 [HuRI, IntAct; PMID 25416956, 32296183]; Krtap10-20 [HuRI, IntAct; PMID 25416956, 32296183]; Krtap10-21 [HuRI, IntAct; PMID 25416956, 32296183]; Krtap10-22 [HuRI, IntAct; PMID 25416956, 32296183]; Krtap10-23 [HuRI, IntAct; PMID 25416956, 32296183]; Krtap10-24 [HuRI, IntAct; PMID 25416956, 32296183]; Krtap10-25 [HuRI, IntAct; PMID 25416956, 32296183]; Krtap10-26 [HuRI, IntAct; PMID 25416956, 32296183]; Krtap10-27 [HuRI, IntAct; PMID 25416956, 32296183]; Krtap10-28 [HuRI, IntAct; PMID 25416956, 32296183]; Krtap10-29 [HuRI, IntAct; PMID 25416956, 32296183]; Krtap10-30 [HuRI, IntAct; PMID 25416956, 32296183]
Binding partners, no direction known: Krtap10-31 [HuRI, IntAct; PMID 25416956, 32296183]; Krtap10-32 [HuRI, IntAct; PMID 25416956, 32296183]; Krtap10-33 [HuRI, IntAct; PMID 25416956, 32296183]; Krtap10-34 [HuRI, IntAct; PMID 25416956, 32296183]; Krtap10-4 [HuRI, IntAct; PMID 25416956, 32296183]; Krtap11-1 [HuRI, IntAct; PMID 32296183]; Krtap12-1 [HuRI, IntAct; PMID 25416956, 32296183]; Krtap12-20 [HuRI, IntAct; PMID 25416956, 32296183]; Krtap12-21 [HuRI, IntAct; PMID 25416956, 32296183]; Krtap12-22 [HuRI, IntAct; PMID 25416956, 32296183]; Krtap12-23 [HuRI, IntAct; PMID 25416956, 32296183]; Krtap4-13 [HuRI, IntAct; PMID 25416956, 32296183]; Krtap4-2 [HuRI, IntAct; PMID 25416956, 32296183]; Krtap4-24 [HuRI, IntAct; PMID 25416956, 32296183]; Krtap4-25 [HuRI, IntAct; PMID 25416956, 32296183]; Krtap4-26 [HuRI, IntAct; PMID 25416956, 32296183]; Krtap4-6 [HuRI, IntAct; PMID 25416956, 32296183]; Krtap4-7 [HuRI, IntAct; PMID 25416956, 32296183]; Krtap9-1 [HuRI, IntAct; PMID 25416956, 32296183]; Krtap9-20 [HuRI, IntAct; PMID 25416956, 32296183]; Krtap9-21 [HuRI, IntAct; PMID 25416956, 32296183]; Krtap9-22 [HuRI, IntAct; PMID 25416956, 32296183]; Lce1a1 [HuRI, IntAct; PMID 25416956, 29892012, 31515488, 32296183]; Lce1a2 [HuRI, IntAct; PMID 25416956, 29892012, 31515488, 32296183]; Lce1b [HuRI, IntAct; PMID 25416956, 29892012, 31515488, 32296183]; Lce1c [HuRI, IntAct; PMID 25416956, 29892012, 31515488, 32296183]; Lce1d [HuRI, IntAct; PMID 25416956, 29892012, 31515488, 32296183]; Lce1e [HuRI, IntAct; PMID 25416956, 29892012, 31515488, 32296183]; Lce1f [HuRI, IntAct; PMID 25416956, 29892012, 31515488, 32296183]; Lce1g [HuRI, IntAct; PMID 25416956, 29892012, 31515488, 32296183]
Binding partners, no direction known: Lce1i [HuRI, IntAct; PMID 25416956, 29892012, 31515488, 32296183]; Lce1k [HuRI, IntAct; PMID 25416956, 29892012, 31515488, 32296183]; Lce1l [HuRI, IntAct; PMID 25416956, 29892012, 31515488, 32296183]; Lce3a [HuRI, IntAct; PMID 25416956, 32296183]; Lce3b [HuRI, IntAct; PMID 25416956, 32296183]; Lce3c [HuRI, IntAct; PMID 25416956, 32296183]; Lce3d [HuRI, IntAct; PMID 25416956, 32296183]; Lce3e [HuRI, IntAct; PMID 25416956, 32296183]; Lce3f [HuRI, IntAct; PMID 25416956, 32296183]; Mapkbp1 [HuRI, IntAct; PMID 25416956, 32296183]; Nmu [HuRI, IntAct; PMID 25416956, 32296183]; Npdc1 [HuRI, IntAct; PMID 25416956, 32296183]; Ntaq1 [HuRI, IntAct; PMID 25416956, 32296183]; Ntn4 [HuRI, IntAct; PMID 21516116, 32296183]; Otx1 [HuRI, IntAct; PMID 25416956, 32296183]; Prkab2 [HuRI, IntAct; PMID 25416956, 32296183]; Psma1 [HuRI, IntAct; PMID 25416956, 32296183]; Ptpmt1 [HuRI, IntAct; PMID 25416956, 32296183]; Rnf111 [HuRI, IntAct; PMID 21516116, 25416956, 31515488]; Sdcbp [HuRI, IntAct; PMID 25416956, 32296183]; Smcp [HuRI, IntAct; PMID 25416956, 32296183]